Dimethylallyl diphosphate biosynthesis in Nesospiza acunhae

Class: Isoprenoid biosynthesis. Proteins placed by automatic annotation (unreviewed entries).

Sub-pathway: dimethylallyl diphosphate from isopentenyl diphosphate
Step 1 of 1: isopentenyl-diphosphate Delta-isomerase (EC 5.3.3.2). Genes: Idi1 (NESACU_R06001, A0A7K7RUT8)
  isopentenyl diphosphate = dimethylallyl diphosphate [RHEA:23284]
